Organism: Methylorubrum rhodinum. Proteins placed by automatic annotation (unreviewed entries).

Sub-pathway: (S)-allantoin from urate
Step 1 of 3: factor independent urate hydroxylase (EC 1.7.3.3). Genes: HNR00_000982 (A0A840ZGE1)
  urate + O2 + H2O = 5-hydroxyisourate + H2O2 [RHEA:21368]
Step 3 of 3: 2-oxo-4-hydroxy-4-carboxy-5-ureidoimidazoline decarboxylase (EC 4.1.1.97); hydroxyisourate hydrolase (EC 3.5.2.17). Genes: HNR00_000980 (A0A840ZED6)
  5-hydroxy-2-oxo-4-ureido-2,5-dihydro-1H-imidazole-5-carboxylate + H(+) = (S)-allantoin + CO2 [RHEA:26301]
  5-hydroxyisourate + H2O = 5-hydroxy-2-oxo-4-ureido-2,5-dihydro-1H-imidazole-5-carboxylate + H(+) [RHEA:23736]

Not placed at a step:
Other members. Genes: HNR00_004532 (A0A840ZRY0)

Pathway: urate degradation (purine metabolism) in Methylorubrum rhodinum.
